3-hydroxypropanoate/4-hydroxybutanate cycle in Fragilariopsis cylindrus
Subsystem of 16bestgem Fragilariopsis cylindrus, a genome-scale metabolic model of Fragilariopsis cylindrus. It holds 8 reactions and 42 genes.

1. putative acetyl-CoA acyltransferase (ACETYL-COA-ACETYLTRANSFER-RXN)
   2 acetyl-CoA <=> acetoacetyl-CoA + coenzyme A  (cytosol)
   Genes: (FRACYDRAFT_268162) or (FRACYDRAFT_207546) or (FRACYDRAFT_274265) or (FRACYDRAFT_207731) or (FRACYDRAFT_183437) or (FRACYDRAFT_242051) or (FRACYDRAFT_259690) or (FRACYDRAFT_271195)

2. (S)-3-Hydroxybutanoyl-CoA:NAD+ oxidoreductase (RXN-11662)
   (S)-3-hydroxybutanoyl-CoA + NAD+ <=> acetoacetyl-CoA + NADH + H+  (cytosol)
   Genes: (FRACYDRAFT_207731) or (FRACYDRAFT_270026) or (FRACYDRAFT_229426) or (FRACYDRAFT_183437) or (FRACYDRAFT_184125) or (FRACYDRAFT_207194) or (FRACYDRAFT_243934) or (FRACYDRAFT_242051) or (FRACYDRAFT_180727) or (FRACYDRAFT_264261)

3. MCM-domain-containing protein (METHYLMALONYL-COA-MUT-RXN)
   (R)-methylmalonyl-CoA <=> succinyl-CoA  (cytosol)
   Genes: (FRACYDRAFT_273786) or (FRACYDRAFT_204899) or (FRACYDRAFT_156569) or (FRACYDRAFT_264318) or (FRACYDRAFT_193082) or (FRACYDRAFT_224321) or (FRACYDRAFT_146869) or (FRACYDRAFT_184349) or (FRACYDRAFT_189062)

4. beta subunit of propionyl-CoA carboxylase (PROPIONYL-COA-CARBOXY-RXN)
   ATP + propanoyl-CoA + hydrogencarbonate <=> H+ + (S)-methylmalonyl-CoA + phosphate + ADP  (cytosol)
   Genes: (FRACYDRAFT_188271) or (FRACYDRAFT_136622) or (FRACYDRAFT_167310) or (FRACYDRAFT_232600) or (FRACYDRAFT_179519)

5. 3-hydroxypropionate dehydrogenase (NADP+) (RXN-8974)
   3-oxopropanoate + NADPH + H+ => 3-hydroxypropanoate + NADP+  (cytosol)
   Genes: FRACYDRAFT_143055

6. putative carbonic anhydrase (RXN0-5224)
   hydrogencarbonate + H+ <=> CO2 + H2O  (cytosol)
   Genes: (FRACYDRAFT_270577) or (FRACYDRAFT_260956) or (FRACYDRAFT_262982) or (FRACYDRAFT_276598 and FRACYDRAFT_264494) or (FRACYDRAFT_264424)

7. biotin carboxylase (BIOTIN-CARBOXYL-RXN)
   hydrogencarbonate + a [biotin carboxyl-carrier-protein dimer]-N6-biotinyl-L-lysine + ATP => phosphate + a [carboxyl-carrier protein dimer]-N6-carboxybiotinyl-L-lysine + ADP + H+  (cytosol)
   Genes: (FRACYDRAFT_274583) or (FRACYDRAFT_145710) or (FRACYDRAFT_208373 and FRACYDRAFT_227821) or (FRACYDRAFT_274583 and FRACYDRAFT_145710) or (FRACYDRAFT_136622) or (FRACYDRAFT_183259 and FRACYDRAFT_186955)

8. acetyl-CoA carboxylase (RXN0-5055)
   acetyl-CoA + a [carboxyl-carrier protein dimer]-N6-carboxybiotinyl-L-lysine => malonyl-CoA + a [biotin carboxyl-carrier-protein dimer]-N6-biotinyl-L-lysine  (cytosol)
   Genes: (FRACYDRAFT_274583) or (FRACYDRAFT_167310) or (FRACYDRAFT_232600) or (FRACYDRAFT_208373 and FRACYDRAFT_227821) or (FRACYDRAFT_145710) or (FRACYDRAFT_188271) or (FRACYDRAFT_274583 and FRACYDRAFT_145710) or (FRACYDRAFT_179519)

Genes: FRACYDRAFT_268162, FRACYDRAFT_207546, FRACYDRAFT_274265, FRACYDRAFT_207731, FRACYDRAFT_183437, FRACYDRAFT_242051, FRACYDRAFT_259690, FRACYDRAFT_271195, FRACYDRAFT_274583, FRACYDRAFT_145710, FRACYDRAFT_208373, FRACYDRAFT_227821, FRACYDRAFT_136622, FRACYDRAFT_183259, FRACYDRAFT_186955, FRACYDRAFT_273786, FRACYDRAFT_204899, FRACYDRAFT_156569, FRACYDRAFT_264318, FRACYDRAFT_193082, FRACYDRAFT_224321, FRACYDRAFT_146869, FRACYDRAFT_184349, FRACYDRAFT_189062, FRACYDRAFT_188271, FRACYDRAFT_167310, FRACYDRAFT_232600, FRACYDRAFT_179519, FRACYDRAFT_270026, FRACYDRAFT_229426, FRACYDRAFT_184125, FRACYDRAFT_207194, FRACYDRAFT_243934, FRACYDRAFT_180727, FRACYDRAFT_264261, FRACYDRAFT_143055, FRACYDRAFT_270577, FRACYDRAFT_260956, FRACYDRAFT_262982, FRACYDRAFT_276598, FRACYDRAFT_264494, FRACYDRAFT_264424